One subsystem of 2795027.4 (emmamglass/ProbioticsAndWomensHealth), a genome-scale metabolic model of Capnocytophaga periodontitidis: 8 reactions and 9 genes.
The model file names no subsystems; reactions are grouped by the subsystem or pathway that their identifiers have in BiGG, VMH, KEGG or MetaCyc, so a group may be only a fragment of its pathway.
Identifiers like capn:CBG49_03260 are KEGG genes, often of other species, which seem to stand in for this genome's matching genes.

1. Udp-N-Acetylmuramoyl-L-Alanyl-D-Glutamyl-L-Lysine:Alanyl-D-Alanine Ligase (Adp-Forming), EC 6.3.2.10
   UDP-N-acetylmuramoyl-L-alanyl-D-glutamyl-L-lysine + ATP + Ala-Ala ⇌ UDP-N-acetylmuramoyl-L-alanyl-D-glutamyl-L-lysyl-D-alanyl-D-alanine + ADP + Phosphate + H+  (cytosol)
   Genes: capn:CBG49_03260 or hmo:HM1_1592 or dsf:UWK_01734 or net:Neut_0908

2. Undecaprenyl-diphosphate phosphohydrolase, EC 3.6.1.27
   Bactoprenyl diphosphate + H2O → Phosphate + 2 H+ + Undecaprenylphosphate  (cytosol)
   Genes: capn:CBG49_14050 or capn:CBG49_11195 or hhl:Halha_2553

3. Udpmurac(Oyl-L-Ala-D-Gamma-Glu-L-Lys-D-Ala-D-Ala):Undecaprenyl-Phosphate Phospho-N-Acetylmuramoyl-Pentapeptide-Transferase, EC 2.7.8.13
   UDPMurAc(oyl-L-Ala-D-gamma-Glu-L-Lys-D-Ala-D-Ala) + Undecaprenylphosphate ⇌ MurAc(oyl-L-Ala-D-gamma-Glu-L-Lys-D-Ala-D-Ala)-diphospho- undecaprenol + UMP  (cytosol)
   Genes: capn:CBG49_12365

4. Udp-N-Acetylmuramoyl-L-Alanyl-Gamma-D-Glutamyl-Meso-2,6-Diaminopimeloyl-D-Alanyl-D-Alanine:Undecaprenyl-Phosphate Phospho-N-Acetylmuramoyl-Pentapeptide-Transferase, EC 2.7.8.13
   Undecaprenylphosphate + UDP-N-acetylmuramoyl-L-alanyl-D-glutamyl-6-carboxy-L-lysyl-D-alanyl- D-alanine ⇌ UMP + Undecaprenyl-diphospho-N-acetylmuramoyl-L-alanyl-D-glutamyl-meso-2-6-diaminopimeloyl-D-alanyl-D-alanine  (cytosol)
   Genes: capn:CBG49_12365

5. Udp-N-Acetyl-D-Glucosamine:Undecaprenyl-Diphospho-N-Acetylmuramoyl-L-Alanyl-Gamma-D-Glutamyl-Meso-2,6-Diaminopimeloyl-D-Alanyl-D-Alanine 4-Beta-N-Acetylglucosaminlytransferase, EC 2.4.1.227
   Undecaprenyl-diphospho-N-acetylmuramoyl-L-alanyl-D-glutamyl-meso-2-6-diaminopimeloyl-D-alanyl-D-alanine + UDP-N-acetylglucosamine ⇌ Undecaprenyl-diphospho-N-acetylmuramoyl--N-acetylglucosamine-L-ala-D-glu-meso-2-6-diaminopimeloyl-D-ala-D-ala + UDP  (cytosol)
   Genes: capn:CBG49_09030

6. Udp-N-Acetyl-D-Glucosamine:N-Acetyl-Alpha-D-Muramyl(Oyl-L-Ala-Gamma-D-Glu-L-Lys-D-Ala-D-Ala)-Diphosphoundecaprenol 4-Beta-N-Acetylglucosaminlytransferase, EC 2.4.1.227
   MurAc(oyl-L-Ala-D-gamma-Glu-L-Lys-D-Ala-D-Ala)-diphospho- undecaprenol + UDP-N-acetylglucosamine ⇌ Undecaprenyl-diphospho-N-acetylmuramoyl-(N-acetylglucosamine)-L-alanyl-gamma-D-glutamyl-L-lysyl-D-alanyl-D-alanine + UDP  (cytosol)
   Genes: capn:CBG49_09030

7. UDP-N-acetylmuramoyl-L-alanyl-D-glutamate:L-lysine ligase, EC 6.3.2.7
   ATP + L-Lysine + UDP-N-acetylmuramoyl-L-alanyl-D-glutamate → UDP-N-acetylmuramoyl-L-alanyl-gamma-D-glutamyl-L-lysine + ADP + Phosphate + H+  (cytosol)

8. UDP-N-acetylmuramoyl-L-alanyl-D-glutamyl-L-lysine:alanyl-D-alanine, EC 6.3.2.10
   ATP + Ala-Ala + UDP-N-acetylmuramoyl-L-alanyl-gamma-D-glutamyl-L-lysine → UDPMurAc(oyl-L-Ala-D-gamma-Glu-L-Lys-D-Ala-D-Ala) + ADP + Phosphate + H+  (cytosol)

Subsystem: Peptidoglycan biosynthesis